One subsystem of EMBL GEMs Litoreibacter arenae DSM 19593, a genome-scale metabolic model of Litoreibacter arenae DSM 19593: 3 reactions and 3 genes.
The model file names no subsystems; reactions are grouped by the subsystem or pathway that their identifiers have in BiGG, VMH, KEGG or MetaCyc, so a group may be only a fragment of its pathway.

reaction | equation | compartment | EC | gene rule | PMID
HSDx | L-Homoserine + NAD+ <=> L-Aspartate 4-semialdehyde + H+ + NADH | cytosol | 1.1.1.3 | WP_021101534.1 | -
L-allo-Threonine Aldolase | L-Allo-threonine => Acetaldehyde + Glycine | cytosol | 4.1.2.5 | WP_021099489.1 or WP_021101540.1 | -
Threonine aldolase | L-Threonine => Acetaldehyde + Glycine | cytosol | 4.1.2.5 | WP_021099489.1 or WP_021101540.1 | -

Genes: WP_021101534.1, WP_021099489.1, WP_021101540.1

Subsystem: Glycine, serine, alanine, and threonine metabolism